Organism: Trachymyrmex septentrionalis. Proteins placed by automatic annotation (unreviewed entries).

Sub-pathway: CTP from UDP
Step 2 of 2: CTP synthase (glutamine hydrolyzing) (EC 6.3.4.2). Genes: ALC56_11322 (A0A195F0W1)
  UTP + L-glutamine + ATP + H2O = CTP + L-glutamate + ADP + phosphate + 2 H(+) [RHEA:26426]

Pathway: CTP biosynthesis via de novo pathway (pyrimidine metabolism) in Trachymyrmex septentrionalis.
